XMP biosynthesis via salvage pathway in Allobosea lupini

Class: Purine metabolism. Proteins placed by automatic annotation (unreviewed entries).

Sub-pathway: XMP from xanthine
Step 1 of 1: xanthine phosphoribosyltransferase (EC 2.4.2.22); hypoxanthine phosphoribosyltransferase (EC 2.4.2.8). Genes: gpt (SAMN04515666_110166, A0A1H7XTS5)
  XMP + diphosphate = xanthine + 5-phospho-alpha-D-ribose 1-diphosphate [RHEA:10800]
  GMP + diphosphate = guanine + 5-phospho-alpha-D-ribose 1-diphosphate [RHEA:25424]
  IMP + diphosphate = hypoxanthine + 5-phospho-alpha-D-ribose 1-diphosphate [RHEA:17973]
